Organism: Mus musculus (translated from human by orthology)
Evidence: text mining, prediction, high-throughput screens or automatic expansion of pathway diagrams; not curated as such by hand

Text-mined or predicted regulation:
1. Transcription factors without a cited paper, each regulates transcription of [this gene product]: Brf2 [ReMap, DoRothEA confidence D]; Cebpa, E2f4, Foxa1, Gata2, Spi1, Stat1 [PAZAR, DoRothEA confidence D]; Fos [ENCODE-proximal, PAZAR, DoRothEA confidence D]

Target: Slc46a3
Identifier: Q9DC26
Protein name: Lysosomal proton-coupled steroid conjugate and bile acid symporter SLC46A3